Target: Slc28a2
Organism: Rattus norvegicus (translated from human by orthology)
Evidence: text mining, prediction, high-throughput screens or automatic expansion of pathway diagrams; not curated as such by hand
Identifier: F1LN73

Text-mined or predicted regulation:
- A6J8I9 induces transcription of Slc28a2 [GEREDB; PMID 17187757]
- Transcription factors without a cited paper, each regulates transcription of Slc28a2: A0A8I5ZMQ8, Ets1, Fos, Foxa1, Gata3, Hnf4a [PAZAR, DoRothEA confidence D]